One subsystem of AGORA2 Curvibacter gracilis ATCC BAA 807, a genome-scale metabolic model of Curvibacter gracilis ATCC BAA 807, version 2.01: 9 reactions and 7 genes.

- D-Erythrose 4-phosphate + H2O + NAD+ <=> 4-Phospho-D-erythronate + 2 H+ + NADH in the cytosol. Erythrose 4-phosphate dehydrogenase (EC 1.2.1.72), encoded by L880_RS0105090.
- 3-Amino-2-oxopropyl phosphate + 1-deoxy-D-xylulose 5-phosphate => 2 H2O + H+ + Pyridoxine 5-phosphate + phosphate in the cytosol. pyridoxine 5-phosphate synthase (EC 2.6.99.2), encoded by L880_RS0111150.
- O2 + Pyridoxine 5-phosphate => Hydrogen peroxide + Pyridoxal 5-phosphate in the cytosol. Pyridoxine 5-Phosphate Oxidase (EC 1.4.3.5), encoded by L880_RS0119260.
- NAD+ + Pyridoxine 5-phosphate => H+ + NADH + Pyridoxal 5-phosphate in the cytosol. pyridoxine 5-phosphate oxidase (anaerboic (EC 1.4.3.5), no gene assigned.
- Glyceraldehyde 3-phosphate + L-glutamine + D-ribulose 5-phosphate(2-) => L-glutamate + 3 H2O + H+ + phosphate + Pyridoxal 5-phosphate in the cytosol. Pyridoxine biosynthesis glutamine amidotransferase (EC 2.4.2.-), no gene assigned.
- L-glutamate + 2-Oxo-3-hydroxy-4-phosphobutanoate <=> 2-Oxoglutarate + O-Phospho-4-hydroxy-L-threonine in the cytosol. O-Phospho-4-hydroxy-L-threonine:2-oxoglutarate aminotransferase (EC 2.6.1.52), encoded by L880_RS0122575.
- H2O + O-Phospho-4-hydroxy-L-threonine => 4-Hydroxy-L-threonine + phosphate in the cytosol. 4-Hydroxy-L-threonine synthase (EC 4.2.3.1), encoded by L880_RS0111310.
- NAD+ + O-Phospho-4-hydroxy-L-threonine <=> 2-Amino-3-oxo-4-phosphonooxybutyrate + H+ + NADH in the cytosol. NAD-dependent threonine 4-phosphate dehydrogenase (EC 1.1.1.262), encoded by L880_RS0127775 or L880_RS0106715.
- H2O + O2 + Pyridoxamine 5-phosphate => Hydrogen peroxide + Ammonium + Pyridoxal 5-phosphate in the cytosol. Pyridoxamine 5-Phosphate Oxidase (EC 1.4.3.5), encoded by L880_RS0119260.

Subsystem: Vitamin B6 metabolism